phaeogem Undaria pinnatifida: fatty acid beta-oxidation I
Organism: Undaria pinnatifida
6 reactions and 30 genes.

1. 2,3,4-saturated fatty acyl-CoA synthetase (ACYLCOASYN-RXN)
   a 2,3,4-saturated fatty acid + coenzyme A + ATP -> a 2,3,4-saturated fatty acyl CoA + diphosphate + AMP  (cytosol)
   Genes: (UNPIN0034CG0380) or (UNPIN0024CG0380) or (UNPIN0034CG0390) or (UNPIN0430CG0090) or (UNPIN0259CG0150) or (UNPIN0034CG0400)

2. acyl CoA dehydrogenase (ACYLCOADEHYDROG-RXN)
   a 2,3,4-saturated fatty acyl CoA + an oxidized electron-transfer flavoprotein + H+ -> a (2E)-2-enoyl-CoA + a reduced electron-transfer flavoprotein  (cytosol)
   Genes: (UNPIN0963CG0020) or (UNPIN0794CG0060) or (UNPIN0961CG0040) or (UNPIN0034CG0110)

3. Acetylene-allene isomerase (ENOYL-COA-DELTA-ISOM-RXN)
   a (3Z)-alk-3-enoyl-CoA <-> a (2E)-2-enoyl-CoA  (cytosol)
   Genes: (UNPIN0077CG0090) or (UNPIN0113CG0190) or (UNPIN0571CG0010 and UNPIN0031CG0080)

4. (3S)-3-hydroxyacyl-CoA hydro-lyase (ENOYL-COA-HYDRAT-RXN)
   a (2E)-2-enoyl-CoA + H2O -> a 2,3,4-saturated (3S)-3-hydroxyacyl-CoA  (cytosol)
   Genes: (UNPIN0820CG0050) or (UNPIN0113CG0190) or (UNPIN0373CG0020) or (UNPIN0114CG0240) or (UNPIN0571CG0010 and UNPIN0031CG0080) or (UNPIN0538CG0130) or (UNPIN1040CG0070) or (UNPIN0409CG0130) or (UNPIN0571CG0010)

5. (S)-3-hydroxyacyl-CoA:NAD+ oxidoreductase (OHACYL-COA-DEHYDROG-RXN)
   a 2,3,4-saturated (3S)-3-hydroxyacyl-CoA + NAD+ -> a 2,3,4-saturated 3-oxoacyl-CoA + NADH + H+  (cytosol)
   Genes: (UNPIN0185CG0050) or (UNPIN0820CG0050) or (UNPIN0834CG0100) or (UNPIN0085CG0110) or (UNPIN1040CG0070) or (UNPIN1017CG0050) or (UNPIN0185CG0060) or (UNPIN0571CG0010) or (UNPIN0409CG0130) or (UNPIN0037CG0320) or (UNPIN3152CG0010 and UNPIN0050CG0210 and UNPIN2581CG0020) or (UNPIN0571CG0010 and UNPIN0031CG0080)

6. 2-methylacetoacetyl-CoA thiolase [misleading] (KETOACYLCOATHIOL-RXN)
   a 2,3,4-saturated 3-oxoacyl-CoA + coenzyme A -> a 2,3,4-saturated fatty acyl CoA + acetyl-CoA  (cytosol)
   Genes: (UNPIN0409CG0130) or (UNPIN0992CG0020) or (UNPIN0820CG0050) or (UNPIN0037CG0320)